D-glycero-D-manno-heptose 7-phosphate biosynthesis in Adhaeribacter pallidiroseus

Class: Carbohydrate biosynthesis. Proteins placed by automatic annotation (unreviewed entries).

Sub-pathway: D-glycero-alpha-D-manno-heptose 7-phosphate and D-glycero-beta-D-manno-heptose 7-phosphate from sedoheptulose 7-phosphate
Step 1 of 1: D-sedoheptulose-7-phosphate isomerase (EC 5.3.1.28). Genes: gmhA (AHMF7616_00032, A0A369Q986)
  2 D-sedoheptulose 7-phosphate = D-glycero-alpha-D-manno-heptose 7-phosphate + D-glycero-beta-D-manno-heptose 7-phosphate [RHEA:27489]
